A KEGG organism pathway
Organism: Acetomicrobium mobile (Prokaryotes > Bacteria > Synergistota > Acetomicrobium)
Projected from a reference pathway through KEGG orthologs, so not all of it need apply to this organism.

Interactions and regulation (reference wiring, genes placed by orthology)
* Orthophosphate is linked to Anamo_0009 [phoR] (relation type not given).
* Anamo_0009 [phoR] activates Anamo_0010 [phoB1] by phosphorylation.
* The complex of Anamo_0288 [cheA] + Anamo_0031 [mcp] group (Anamo_0031 [mcp], Anamo_1114 [mcp], Anamo_1137 [mcp], Anamo_0165 [mcp]) + Anamo_1720 [cheW] activates Anamo_0277 [cheY], Anamo_0287 [cheB] and Anamo_1750 [cheV] by phosphorylation.
* Anamo_0287 [cheB] inhibits Anamo_0031 [mcp] group by demethylation.
* Anamo_0891 [cheR] activates Anamo_0031 [mcp] group by methylation.
* Anamo_0523 [flgM] inhibits Anamo_0292 [fliA].

Genes
* Anamo_0009: signal transduction histidine kinase [K07636; EC 2.7.13.3]
* Anamo_0010: response regulator with CheY-like receiver domain and winged-helix DNA-binding domain [K07658]
* Anamo_1574: phosphate ABC transporter substrate-binding protein, PhoT family [K02040]
* Anamo_1611: periplasmic serine protease, Do/DeqQ family [K04771; EC 3.4.21.107]
* Anamo_0528: flagellin/flagellar hook associated protein [K02406]
* Anamo_0292: RNA polymerase, sigma 28 subunit, SigD/FliA/WhiG [K02405]
* Anamo_0272: flagellar motor component [K02556]
* Anamo_1375: hypothetical protein [K07793]
* Anamo_1825: hypothetical protein [K07793]
* Anamo_1823: Tripartite tricarboxylate transporter TctB family [K07794]
* Anamo_1376: hypothetical protein [K07795]
* Anamo_0001: chromosomal replication initiator protein DnaA [K02313]
* Anamo_1971: D-alanyl-D-alanine dipeptidase [K08641; EC 3.4.13.22]
* Anamo_1133: Triphosphoribosyl-dephospho-CoA synthetase [K05966; EC 2.4.2.52]
* Anamo_1473: malic enzyme [K00027; EC 1.1.1.38]
* Anamo_1372: malic enzyme [K00027; EC 1.1.1.38]
* Anamo_0305: carbon storage regulator (could also regulate swarming and quorum sensing) [K03563]
* Anamo_1697: glutamine synthetase [K01915; EC 6.3.1.2]
* Anamo_0891: methylase of chemotaxis methyl-accepting protein [K00575; EC 2.1.1.80]
* Anamo_0031: methyl-accepting chemotaxis protein [K03406]
* Anamo_1114: methyl-accepting chemotaxis protein [K03406]
* Anamo_1137: methyl-accepting chemotaxis protein [K03406]
* Anamo_0165: methyl-accepting chemotaxis protein [K03406]
* Anamo_1720: chemotaxis signal transduction protein [K03408]
* Anamo_0288: chemotaxis protein histidine kinase-like protein [K03407; EC 2.7.13.3]
* Anamo_0277: response regulator with CheY-like receiver, AAA-type ATPase, and DNA-binding domains [K03413]
* Anamo_0287: chemotaxis response regulator containing a CheY-like receiver domain and a methylesterase domain [K03412; EC 3.1.1.61, 3.5.1.44]
* Anamo_1750: chemotaxis signal transduction protein [K03415]
* Anamo_2034: tripartite ATP-independent periplasmic transporter solute receptor, DctP family [K11688]
* Anamo_2033: TRAP-type C4-dicarboxylate transport system, small permease component [K11689]
* Anamo_1286: TRAP-type C4-dicarboxylate transport system, small permease component [K11689]
* Anamo_1159: TRAP transporter, DctM subunit [K11690]
* Anamo_1621: TRAP transporter, DctM subunit [K11690]
* Anamo_0109: response regulator containing CheY-like receiver domain and AraC-type DNA-binding domain [K07720]
* Anamo_1708: outer membrane protein [K12340]
* Anamo_2024: outer membrane protein [K12340]
* Anamo_1217: periplasmic protein involved in polysaccharide export [K01991]
* Anamo_0760: UDP-N-Acetylglucosamine 2-epimerase [K01791; EC 5.1.3.14]
* Anamo_1093: peptidase family protein [K01179; EC 3.2.1.4]
* Anamo_0523: anti-sigma-28 factor, FlgM family [K02398]

The pathway described above: Two-component system - Acetomicrobium mobile
KEGG pathway amo02020
Class: Environmental Information Processing > Signal transduction
